UMP biosynthesis via salvage pathway in Vreelandella nigrificans

Class: Pyrimidine metabolism. Proteins placed by automatic annotation (unreviewed entries).

Sub-pathway: UMP from uracil
Step 1 of 1: uracil phosphoribosyltransferase (EC 2.4.2.9). Genes: upp (CPA45_14750, A0A2A4HL00)
  UMP + diphosphate = 5-phospho-alpha-D-ribose 1-diphosphate + uracil [RHEA:13017]
